Pathway: Biosynthesis of various plant secondary metabolites - Saccharothrix hoggarensis
KEGG pathway shog00999
Organism: Saccharothrix hoggarensis (Prokaryotes > Bacteria > Actinomycetota > Saccharothrix)
Projected from a reference pathway through KEGG orthologs, so not all of it need apply to this organism.
Only part of this genome's gene assignments is listed here.
Class: Metabolism > Biosynthesis of other secondary metabolites

Reactions:
- L-Methionine => S-Adenosyl-L-methionine. Orthophosphate + Diphosphate + S-Adenosyl-L-methionine <=> ATP + L-Methionine + H2O (R00177, EC 2.5.1.6). Catalysed by S-adenosylmethionine synthetase: metK (ACRAKH_24025).
